7-cyano-7-deazaguanine biosynthesis in Virgisporangium aurantiacum

Class: Purine metabolism. Proteins placed by automatic annotation (unreviewed entries).

Member: 6-carboxytetrahydropterin synthase (EC 4.1.2.50). Genes: Vau01_032570 (A0A8J3Z1I2), Vau01_111930 (A0A8J3ZGG7)
  7,8-dihydroneopterin 3'-triphosphate + H2O = 6-carboxy-5,6,7,8-tetrahydropterin + triphosphate + acetaldehyde + 2 H(+) [RHEA:27966]
Member: 7-carboxy-7-deazaguanine synthase (EC 4.3.99.3). Genes: queE (Vau01_111920, A0A8J3ZH19)
  6-carboxy-5,6,7,8-tetrahydropterin + H(+) = 7-carboxy-7-carbaguanine + NH4(+) [RHEA:27974]
